Organism: Tenacibaculum piscium. Proteins placed by automatic annotation (unreviewed entries).

Sub-pathway: GMP from XMP (L-Gln route)
Step 1 of 1: GMP synthase (glutamine-hydrolyzing) (EC 6.3.5.2). Genes: guaA (TNO020_180323, A0A2H1YFL3)
  XMP + L-glutamine + ATP + H2O = GMP + L-glutamate + AMP + diphosphate + 2 H(+) [RHEA:11680]

Pathway: GMP biosynthesis (purine metabolism) in Tenacibaculum piscium.
